MapMan bin: RNA processing > organelle machinery > RNA modification > C-to-U RNA editing > PPR-type RNA editing factor activities > RNA editing factor (MEF1)
Species: Dioscorea dumetorum
Database: MapMan bin assignment (PLAZA 5.0)
Identifier: 16.11.3.3.4.3
Parent bin: RNA processing > organelle machinery > RNA modification > C-to-U RNA editing > PPR-type RNA editing factor activities

Genes assigned to this bin (2):
- DDU403G0008
- DDU801G0130
